CMP-3-deoxy-D-manno-octulosonate biosynthesis in Veillonella dispar ATCC 17748

Class: Nucleotide-sugar biosynthesis. Proteins placed by automatic annotation (unreviewed entries).

Sub-pathway: CMP-3-deoxy-D-manno-octulosonate from 3-deoxy-D-manno-octulosonate and CTP
Step 1 of 1: 3-deoxy-manno-octulosonate cytidylyltransferase (EC 2.7.7.38). Genes: kdsB (VEIDISOL_01558, C4FRM0)
  3-deoxy-alpha-D-manno-oct-2-ulosonate + CTP = CMP-3-deoxy-beta-D-manno-octulosonate + diphosphate [RHEA:23448]
